Organism: Trifolium pratense
Source: MapMan bin assignment (PLAZA 5.0)

Genes assigned to this bin (5):
TPR.G6252, TPR.G18549, TPR.G34508, TPR.G35687, TPR.G35700

MapMan bin: RNA processing > RNA 3'-end processing > mRNA polyadenylation > poly(A) RNA polymerase activity > poly(A) RNA polymerase regulatory protein
Identifier: 16.3.1.1.2
Parent bin: RNA processing > RNA 3'-end processing > mRNA polyadenylation > poly(A) RNA polymerase activity
